DTTP biosynthesis in Allocatelliglobosispora scoriae

Class: Pyrimidine metabolism. Proteins placed by automatic annotation (unreviewed entries).

Member: thymidylate synthase (FAD) (EC 2.1.1.148). Genes: thyX (F4553_005739, A0A841BXA8)
  dUMP + (6R)-5,10-methylene-5,6,7,8-tetrahydrofolate + NADPH + H(+) = dTMP + (6S)-5,6,7,8-tetrahydrofolate + NADP(+) [RHEA:29043]
